Organism: Peptacetobacter hominis. Proteins placed by automatic annotation (unreviewed entries).

Sub-pathway: 1-deoxy-D-xylulose 5-phosphate from D-glyceraldehyde 3-phosphate and pyruvate
Step 1 of 1: 1-deoxy-D-xylulose-5-phosphate synthase (EC 2.2.1.7). Genes: dxs (EXD82_05535, A0A544QVC1)
  D-glyceraldehyde 3-phosphate + pyruvate + H(+) = 1-deoxy-D-xylulose 5-phosphate + CO2 [RHEA:12605]

Not placed at a step:
Other members. Genes: EXD82_03825 (A0A544QWC4)

Pathway: 1-deoxy-D-xylulose 5-phosphate biosynthesis (metabolic intermediate biosynthesis) in Peptacetobacter hominis.
